Photosynthesis > photophosphorylation > photosystem II > PS-II complex > oxygen-evolving center (OEC) extrinsic components > component OEC23/PsbP
Elaeis guineensis, MapMan bin assignment (PLAZA 5.0)

Identifier: 1.1.1.2.2.2
Parent bin: Photosynthesis > photophosphorylation > photosystem II > PS-II complex > oxygen-evolving center (OEC) extrinsic components

Genes assigned to this bin (3):
- p5.00_sc00079_p0031
- p5.00_sc04947_p0001
- p5.00_sc00208_p0016
